Organism: Mus musculus (translated from human by orthology)
Evidence: text mining, prediction, high-throughput screens or automatic expansion of pathway diagrams; not curated as such by hand

Text-mined or predicted regulation:
1. Cebpg (CCAAT/enhancer-binding protein gamma) induces transcription of [this gene product] [ExTRI; PMID 1718961, 7517869, 7926810, 9726249]
2. Cebpe (CCAAT/enhancer-binding protein epsilon) induces transcription of [this gene product] [GEREDB; PMID 15941779]
3. Hr induces transcription of [this gene product] [ExTRI; PMID 7646813]
4. Nr1h4 (Bile acid receptor) induces transcription of [this gene product] [ExTRI; PMID 23861371]
5. Sp1 induces transcription of [this gene product] [ExTRI; PMID 7926810]
6. Spi1 (Transcription factor PU.1) induces transcription of [this gene product] [ExTRI; PMID 1718961]
7. Ssrp1 (FACT complex subunit SSRP1) induces transcription of [this gene product] [ExTRI; PMID 3023939]
8. Transcription factors without a cited paper, each regulates transcription of [this gene product]: Atf4 [ReMap, DoRothEA confidence D]; Egr1 [PAZAR, DoRothEA confidence D]; Hnf4a [ARACNe-GTEx, PAZAR, DoRothEA confidence D]

Target: Orm2
Identifier: P07361
Protein name: Alpha-1-acid glycoprotein 2